Organism: Acinetobacter tianfuensis. Proteins placed by automatic annotation (unreviewed entries).

Member: anhydro-N-acetylmuramic acid kinase (EC 2.7.1.170). Genes: anmK (D7V32_11750, A0A3A8E7X2)
  1,6-anhydro-N-acetyl-beta-muramate + ATP + H2O = N-acetyl-D-muramate 6-phosphate + ADP + H(+) [RHEA:24952]
Member: UDP-N-acetylmuramate L-alanyl-gamma-D-glutamyl-meso-2,6-diaminoheptanedioate ligase (EC 6.3.2.45). Genes: mpl (D7V32_11775, A0A3A8EPB6)
  UDP-N-acetyl-alpha-D-muramate + L-alanyl-gamma-D-glutamyl-meso-2,6-diaminopimelate + ATP = UDP-N-acetyl-alpha-D-muramoyl-L-alanyl-gamma-D-glutamyl-meso-2,6-diaminopimelate + ADP + phosphate + H(+) [RHEA:29563]
Other members. Genes: nagZ (D7V32_03570, A0A3A8EXM4)

Pathway: peptidoglycan recycling (cell wall biogenesis) in Acinetobacter tianfuensis.
